AT2G01060 targets
Arabidopsis thaliana, PlantRegMap

Family: G2-like
Product: myb-like HTH transcriptional regulator family protein
Method: promoter motif matches that lie in conserved elements or pass the FunTFBS conservation filter

Targets with a functional binding site (FunTFBS) (41):
AT5G66817 AT4G23530 AT1G08165 AT1G69330 BZIP53 PAP10 GAPC1 AT5G52580 AT2G41710 PPCK1 RNS2 ALDH11A3 FBA8 PEPC1 PAP25 AT4G12670 AT1G65342 AT3G19970 AT3G62422 AT4G36850 AT5G45640 AT5G47210 MIR399a AT2G23790 MYR2
RTM1 GDPD2 FAP2 SPX1 PFA-DSP4 AT1G25550 AT5G63130 UGT84A2 AT3G44510 VTC4 PPCK2 AT1G52470 AT5G08570 AT1G69340 SNRK2.3 TPI

Targets with a motif in a conserved element (71):
NRAMP2, TGA3, NRAMP5, GAPC2, GDPD5, MBD10, AT5G18630, SRG3, AT5G25640, AT3G61410, UKL2, AT1G30290, CHR17, PHT1;8, AT2G35070, PGSIP3, AT1G08310, CFIM-25, iPGAM1, AT5G09570, AT5G25750, TRM23, AT1G67600, AT2G24580, TRM24,
AT1G33780, AT4G30370, RKD5, TCP12, AT2G46490, AT3G44830, AT1G22600, GDU6, AT3G14560, TPS5, G3Pp3, AT4G22360, LOX4, PLA2-GAMMA, AT1G30300, TOC132, AT5G01732, GDPD6, AT5G63680, AT2G37730, PLDALPHA3, AT1G66210, MIR169n, AT5G56940, PS2,
AT5G35110, AT4G13800, AT3G25240, TRFL1, DiT1, AT5G54890, AT1G75200, D6PKL2, AT1G31490, TROL, AT3G25233, EMB1789, PHO2, AT4G22350, AT5G37670, SPS1F, PHT1;9, SOB5, CIPK12, AT2G33550, AT2G07806
